Caloranaerobacter_azorensis_H53214_SEED_model (LuisSoares/MMinte): Caffeine metabolism
Organism: Caloranaerobacter azorensis H53214
4 reactions and 1 gene.
The model file names no subsystems; reactions are grouped by the subsystem or pathway that their identifiers have in BiGG, VMH, KEGG or MetaCyc, so a group may be only a fragment of its pathway.

- H2O + O2 + Paraxanthine <=> H2O2 + 1,7-Dimethyluric acid in the cytosol_0. 1,7-dimethylxanthine:oxygen oxidoreductase (EC 1.17.3.2), encoded by RefSeq.1156417.3.AZTB01000023.CDS.20311.22449.rev.
- H2O + O2 + 1-Methylxanthine <=> H2O2 + 1-Methyluric acid in the cytosol_0. 1-methylxanthine:oxygen oxidoreductase (EC 1.17.3.2), encoded by RefSeq.1156417.3.AZTB01000023.CDS.20311.22449.rev.
- H2O + O2 + 7-Methylxanthine <=> H2O2 + 7-Methyluric acid in the cytosol_0. 7-methylxanthine:oxygen oxidoreductase (EC 1.17.3.2), encoded by RefSeq.1156417.3.AZTB01000023.CDS.20311.22449.rev.
- H2O + O2 + Theobromine <=> H2O2 + 3,7-Dimethyluric acid in the cytosol_0. 3,7-dimethylxanthine:oxygen oxidoreductase (EC 1.17.3.2), encoded by RefSeq.1156417.3.AZTB01000023.CDS.20311.22449.rev.